Organism: Microbotryum saponariae. Proteins placed by automatic annotation (unreviewed entries).

Sub-pathway: S-methyl-5-thio-alpha-D-ribose 1-phosphate from S-methyl-5'-thioadenosine (phosphorylase route)
Step 1 of 1: S-methyl-5'-thioadenosine phosphorylase (EC 2.4.2.28). Genes: BZ3500_MVSOF-1268-A1-R1_CHR2-3G05402 (A0A2X0M8C2)
  S-methyl-5'-thioadenosine + phosphate = 5-(methylsulfanyl)-alpha-D-ribose 1-phosphate + adenine [RHEA:11852]

Sub-pathway: L-methionine from S-methyl-5-thio-alpha-D-ribose 1-phosphate
Step 2 of 6: methylthioribulose 1-phosphate dehydratase (EC 4.2.1.109). Genes: MDE1 (BZ3500_MVSOF-1268-A1-R1_CHR6-3G08753, A0A2X0LJW2)
  5-(methylsulfanyl)-D-ribulose 1-phosphate = 5-methylsulfanyl-2,3-dioxopentyl phosphate + H2O [RHEA:15549]
Step 5 of 6: acireductone dioxygenase (Ni(2+)-requiring) (EC 1.13.11.53); acireductone dioxygenase (Fe(2+)-requiring) (EC 1.13.11.54). Genes: ADI1 (BZ3500_MVSOF-1268-A1-R1_CHR6-3G09005, A0A2X0KPI0)
  1,2-dihydroxy-5-(methylsulfanyl)pent-1-en-3-one + O2 = 3-(methylsulfanyl)propanoate + CO + formate + 2 H(+) [RHEA:14161]
  1,2-dihydroxy-5-(methylsulfanyl)pent-1-en-3-one + O2 = 4-methylsulfanyl-2-oxobutanoate + formate + 2 H(+) [RHEA:24504]

Pathway: L-methionine biosynthesis via salvage pathway (amino-acid biosynthesis) in Microbotryum saponariae.
